Oxidative phosphorylation in Charadrius vociferus

Class: Energy metabolism. Proteins placed by automatic annotation (unreviewed entries).

Member: cytochrome-c oxidase (EC 7.1.1.9). Genes: COI (H6VP63)
  4 Fe(II)-[cytochrome c] + O2 + 8 H(+)(in) = 4 Fe(III)-[cytochrome c] + 2 H2O + 4 H(+)(out) [RHEA:11436]
Other members. Genes: N301_14678 (A0A0A0AEQ1), N301_05748 (A0A0A0AMM2), N301_08879 (A0A0A0ANL3), N301_16426 (A0A0A0AQF0), N301_09179 (A0A0A0AWG0)
